A KEGG organism pathway
Organism: Clostridium hylemonae (Prokaryotes > Bacteria > Clostridia > Lachnoclostridium)
Projected from a reference pathway through KEGG orthologs, so not all of it need apply to this organism.

Genes
  htpG (CE91St63_27690): molecular chaperone HtpG [K04079]
  CE91St63_t00080: tRNA-Met [K14230]
  CE91St63_t00240: tRNA-Met [K14230]
  CE91St63_t00350: tRNA-Met [K14230]
  dnaK (CE91St63_21550): chaperone protein DnaK [K04043]
  groL (CE91St63_22670): 60 kDa chaperonin [K04077; EC 5.6.1.7]

Name of this pathway: Integrated stress response (ISR) signaling pathway - Clostridium hylemonae
KEGG pathway chyl04156
Class: Cellular Processes > Cell growth and death
